# Benzoate degradation - Mycobacterium malmoense
KEGG pathway mmam00362
Organism: Mycobacterium malmoense (Prokaryotes > Bacteria > Actinomycetota > Mycobacterium)
Genes are placed on KEGG's reference pathway by orthology. The organism may not use every step.
Class: Metabolism > Xenobiotics biodegradation and metabolism

## Reactions
- 2-Hydroxycyclohexane-1-carbonyl-CoA => 2-Oxocyclohexane-1-carbonyl-CoA. 2-Hydroxycyclohexane-1-carbonyl-CoA + NAD+ <=> 2-Oxocyclohexane-1-carbonyl-CoA + NADH + H+ (R05582, EC 1.1.1.-). Catalysed by 2-hydroxycyclohexanecarboxyl-CoA dehydrogenase: K3U93_02945, K3U93_03635.
- 2-Hydroxy-2,4-pentadienoate => 4-Hydroxy-2-oxopentanoate. 2-Hydroxy-2,4-pentadienoate + H2O <=> 4-Hydroxy-2-oxopentanoate (R02601, EC 4.2.1.80). Catalysed by 2-keto-4-pentenoate hydratase: K3U93_22480.
- 4-Hydroxy-2-oxopentanoate => Acetaldehyde + Pyruvate. Acetaldehyde + Pyruvate <=> 4-Hydroxy-2-oxopentanoate (R00750, EC 4.1.3.39). Catalysed by 4-hydroxy 2-oxovalerate aldolase: dmpG (K3U93_22470).
- Acetaldehyde <=> Acetyl-CoA. Acetaldehyde + CoA + NAD+ <=> Acetyl-CoA + NADH + H+ (R00228, EC 1.2.1.10). Catalysed by acetaldehyde dehydrogenase: K3U93_22475.
- 3-Oxoadipyl-CoA => Succinyl-CoA + Acetyl-CoA. Succinyl-CoA + Acetyl-CoA <=> CoA + 3-Oxoadipyl-CoA (R00829, EC 2.3.1.16). Catalysed by acetyl-CoA acyltransferase: K3U93_18715, K3U93_03500, K3U93_05955, K3U93_08500, K3U93_15170, K3U93_21250.
- 2-Carboxy-2,5-dihydro-5-oxofuran-2-acetate <=> 2-Oxo-2,3-dihydrofuran-5-acetate. 2-Carboxy-2,5-dihydro-5-oxofuran-2-acetate <=> 2-Oxo-2,3-dihydrofuran-5-acetate + CO2 (R03470, EC 4.1.1.44). Catalysed by 4-carboxymuconolactone decarboxylase: K3U93_16445, K3U93_18920, K3U93_22005.
- 3-Hydroxypimeloyl-CoA => 3-Oxopimeloyl-CoA. 3-Hydroxypimeloyl-CoA + NAD+ <=> 3-Oxopimeloyl-CoA + NADH + H+ (R05305, EC 1.1.1.35). Catalysed by 3-hydroxyacyl-CoA dehydrogenase / enoyl-CoA hydratase / 3-hydroxybutyryl-CoA epimerase: K3U93_03830.
- 3-Oxopimeloyl-CoA => Glutaryl-CoA. 3-Oxopimeloyl-CoA + CoA <=> Glutaryl-CoA + Acetyl-CoA (R05586, EC 2.3.1.16). Catalysed by acetyl-CoA acyltransferase: K3U93_18715, K3U93_03500, K3U93_05955, K3U93_08500, K3U93_15170, K3U93_21250.
- Glutaryl-CoA => Crotonoyl-CoA. Glutaryl-CoA + Electron-transferring flavoprotein <=> Crotonoyl-CoA + Reduced electron-transferring flavoprotein + CO2 (R02488, EC 1.3.8.6). Catalysed by glutaryl-CoA dehydrogenase: K3U93_02940.
- Crotonoyl-CoA => (S)-3-Hydroxybutanoyl-CoA. (S)-3-Hydroxybutanoyl-CoA <=> Crotonoyl-CoA + H2O (R03026, EC 4.2.1.17). Catalysed by enoyl-CoA hydratase: K3U93_19170, K3U93_16585, K3U93_10370, K3U93_07380, K3U93_16450; 3-hydroxyacyl-CoA dehydrogenase / enoyl-CoA hydratase / 3-hydroxybutyryl-CoA epimerase: K3U93_03830.
- (S)-3-Hydroxybutanoyl-CoA => Acetoacetyl-CoA. (S)-3-Hydroxybutanoyl-CoA + NADP+ <=> Acetoacetyl-CoA + NADPH + H+ (R01976, EC 1.1.1.157). Catalysed by 3-hydroxybutyryl-CoA dehydrogenase: K3U93_21045, K3U93_01295, K3U93_03195.
- Acetoacetyl-CoA => Acetyl-CoA. 2 Acetyl-CoA <=> CoA + Acetoacetyl-CoA (R00238, EC 2.3.1.16, 2.3.1.9). Catalysed by acetyl-CoA C-acetyltransferase: K3U93_17270, K3U93_17425, K3U93_19150, K3U93_22410, K3U93_22530, K3U93_22620, K3U93_02230, K3U93_03825, K3U93_12685, K3U93_17150; acetyl-CoA acyltransferase: K3U93_18715, K3U93_03500, K3U93_05955, K3U93_08500, K3U93_15170, K3U93_21250.
- 2,3-Dihydroxybenzoate => Catechol. 2,3-Dihydroxybenzoate <=> Catechol + CO2 (R00821, EC 4.1.1.46). Catalysed by 2,3-dihydroxybenzoate decarboxylase: K3U93_01050.

## Compounds on the reference map, across all species
Pyruvate; Acetyl-CoA; Oxaloacetate; Acetaldehyde; Catechol; Succinyl-CoA; Phenol; 4-Hydroxybenzoate; Benzoate; 2,3-Dihydroxybenzoate; 3,4-Dihydroxybenzoate; Acetoacetyl-CoA; Benzoyl-CoA; Glutaryl-CoA; Hydroquinone; 3-Hydroxybenzoate; 2-Hydroxy-2,4-pentadienoate; 2,5-Dihydroxybenzoate; 2-Hydroxymuconate semialdehyde; 3-Oxoadipate; Crotonoyl-CoA; Pimeloyl-CoA; (S)-3-Hydroxybutanoyl-CoA; 3-Carboxy-cis,cis-muconate; 2-Carboxy-2,5-dihydro-5-oxofuran-2-acetate; Benzene; Resorcinol; 2-Maleylacetate; 3-Oxoadipyl-CoA; Glutaconyl-1-CoA; cis,cis-Muconate; 2-Hydroxymuconate; 4-Methoxybenzoate; Benzene-1,2,4-triol; 4-Hydroxybenzoyl-CoA; gamma-Oxalocrotonate; 2-Oxo-2,3-dihydrofuran-5-acetate; 4-Hydroxy-2-oxopentanoate; 2-Pyrone-4,6-dicarboxylate; 3-Hydroxy-cis,cis-muconate; cis-1,2-Dihydrobenzene-1,2-diol; 4-Carboxy-4-hydroxy-2-oxoadipate; (1E,3E)-4-Hydroxybuta-1,3-diene-1,2,4-tricarboxylate; (1E)-4-Oxobut-1-ene-1,2,4-tricarboxylate; 3-Carboxy-2-hydroxymuconate semialdehyde; 4-Carboxy-2-hydroxymuconate semialdehyde; 3-Carboxy-2,5-dihydro-5-oxofuran-2-acetate; 2-Hydroxy-2-hydropyrone-4,6-dicarboxylate; Parapyruvate; 4-Methylene-2-oxoglutarate; (1R,6S)-1,6-Dihydroxycyclohexa-2,4-diene-1-carboxylate; Cyclohexa-1,5-diene-1-carbonyl-CoA; 2-Aminobenzenesulfonate; 3-Sulfocatechol; 3-Hydroxypimeloyl-CoA; 3-Oxopimeloyl-CoA; 6-Carboxyhex-2-enoyl-CoA; 6-Hydroxycyclohex-1-ene-1-carbonyl-CoA; Cyclohexa-2,5-diene-1-carbonyl-CoA; Cyclohexa-1,4-diene-1-carbonyl-CoA; Cyclohex-1-ene-1-carbonyl-CoA; 2-Hydroxycyclohexane-1-carbonyl-CoA; 2-Oxocyclohexane-1-carbonyl-CoA; 6-Oxocyclohex-1-ene-1-carbonyl-CoA; Cyclohexane-1-carboxylate; Cyclohexane-1-carbonyl-CoA; 5-Carboxy-2-pentenoyl-CoA; (S)-5-Oxo-2,5-dihydrofuran-2-acetate; 3,4-Didehydroadipyl-CoA; 3,4-Didehydroadipyl-CoA semialdehyde; 2,3-Epoxy-2,3-dihydrobenzoyl-CoA; 2,6-Dihydroxybenzoate

## Related pathways
- Glycolysis / Gluconeogenesis; Citrate cycle (TCA cycle); Tyrosine metabolism; Phenylalanine metabolism; Chlorocyclohexane and chlorobenzene degradation; Aminobenzoate degradation; Folate biosynthesis
